One subsystem of EMBL GEMs Gordonia aichiensis NBRC 108223, a genome-scale metabolic model of Gordonia aichiensis NBRC 108223: 6 reactions and 10 genes.
The model file names no subsystems; reactions are grouped by the subsystem or pathway that their identifiers have in BiGG, VMH, KEGG or MetaCyc, so a group may be only a fragment of its pathway.

- L-Alanine <=> D-Alanine in the cytosol. Alanine racemase (EC 5.1.1.1), encoded by WP_005174162.1.
- 2-Oxoglutarate + L-Alanine <=> L-Glutamate + Pyruvate in the cytosol. L-alanine transaminase (EC 2.6.1.2), encoded by WP_005170665.1 or WP_005171184.1 or WP_040517352.1.
- 2-Oxoglutarate + L-Aspartate <=> L-Glutamate + Oxaloacetate in the cytosol. Aspartate transaminase (EC 2.6.1.1), encoded by WP_005170665.1 or WP_040517352.1 or WP_040519042.1.
- L-Asparagine + H2O => L-Aspartate + Ammonium in the cytosol. L-asparaginase (EC 3.5.1.38), encoded by WP_005176392.1.
- L-Aspartate + ATP + L-Glutamine + H2O => AMP + L-Asparagine + L-Glutamate + H+ + Diphosphate in the cytosol. Asparagine synthase (glutamine-hydrolysing) (EC 6.3.5.4), encoded by WP_005170192.1 or WP_005176179.1.
- L-Aspartate + H2O + O2 => Hydrogen peroxide + Ammonium + Oxaloacetate in the cytosol. L-aspartate oxidase (EC 1.4.3.2), encoded by WP_005172430.1 or WP_005177950.1.

Subsystem: Alanine and Aspartate Metabolism